D-alanine biosynthesis in Ligilactobacillus apodemi DSM 16634 = JCM 16172

Class: Amino-acid biosynthesis. Proteins placed by automatic annotation (unreviewed entries).

Sub-pathway: D-alanine from L-alanine
Step 1 of 1: alanine racemase (EC 5.1.1.1). Genes: FC32_GL000079 (A0A0R1U346)
  L-alanine = D-alanine [RHEA:20249]
